Pyrimidine salvage in Ktedonobacterales bacterium

Genome GCA_030167145.1 (Chloroflexota); 10 of 11 orthologous groups present.

- Cdd, Cytidine deaminase (COG0295; EC 3.5.4.5): OJF49_003655 (WIG60907.1, 153 aa)
  (1) cytidine + H2O + H(+) = uridine + NH4(+). (2) 2'-deoxycytidine + H2O + H(+) = 2'-deoxyuridine + NH4(+)
- SsnA, Cytosine deaminase (COG0402; EC 3.5.4.1): OJF49_000776 (WIG58031.1, 454 aa), OJF49_003099 (WIG60351.1, 440 aa)
  cytosine + H2O + H(+) = uracil + NH4(+)
- Upp, Uracil phosphoribosyltransferase (COG0035; EC 2.4.2.9): OJF49_004715 (WIG61966.1, 234 aa)
  UMP + diphosphate = 5-phospho-alpha-D-ribose 1-diphosphate + uracil
- PyrR, Uracil phosphoribosyltransferase (COG2065; EC 2.4.2.9): OJF49_001690 (WIG58943.1, 191 aa)
  UMP + diphosphate = 5-phospho-alpha-D-ribose 1-diphosphate + uracil
- Udk, Uridine kinase (COG0572; EC 2.7.1.48): OJF49_001360 (WIG58614.1, 223 aa), OJF49_001491 (WIG58745.1, 219 aa), OJF49_003666 (WIG60918.1, 219 aa)
  (1) uridine + ATP = UMP + ADP + H(+). (2) cytidine + ATP = CMP + ADP + H(+)
- DeoA, Thymidine phosphorylase (COG0213; EC 2.4.2.4): OJF49_004225 (WIG61477.1, 447 aa)
  thymidine + phosphate = 2-deoxy-alpha-D-ribose 1-phosphate + thymine
- NrdB, Ribonucleotide reductase beta subunit (COG0208; EC 1.17.4.1): OJF49_004464 (WIG61716.1, 435 aa)
  a 2'-deoxyribonucleoside 5'-diphosphate + [thioredoxin]-disulfide + H2O = a ribonucleoside 5'-diphosphate + [thioredoxin]-dithiol
- NrdA, Ribonucleotide reductase alpha subunit (COG0209; EC 1.17.4.1): OJF49_000584 (WIG57839.1, 1746 aa)
  a 2'-deoxyribonucleoside 5'-diphosphate + [thioredoxin]-disulfide + H2O = a ribonucleoside 5'-diphosphate + [thioredoxin]-dithiol
- Tdk, Thymidine kinase (COG1435; EC 2.7.1.21): OJF49_000773 (WIG58028.1, 212 aa)
  thymidine + ATP = dTMP + ADP + H(+)
- Udp, Uridine phosphorylase (COG2820; EC 2.4.2.3): OJF49_004512 (WIG61764.1, 263 aa)
  uridine + phosphate = alpha-D-ribose 1-phosphate + uracil
Not found in this genome: URH1 (COG1957)
